Photosynthesis > photophosphorylation > photosystem II > assembly > assembly factor (HCF106)
Zostera marina, MapMan bin assignment (PLAZA 5.0)

Identifier: 1.1.1.3.4
Parent bin: Photosynthesis > photophosphorylation > photosystem II > assembly

Genes assigned to this bin (1):
- Zosma05g17290
